Pathway: Amino sugar and nucleotide sugar metabolism - Agelaius tricolor (tricolored blackbird)
KEGG pathway atrc00520
Organism: Agelaius tricolor (tricolored blackbird) (Eukaryotes > Animals > Birds > Passeriformes)
Projected from a reference pathway through KEGG orthologs, so not all of it need apply to this organism.
Only part of this genome's gene assignments is listed here.
Class: Metabolism > Glycan biosynthesis and metabolism

UDP-GlcNAc biosynthesis, eukaryotes, Fru-6P => UDP-GlcNAc (module M00892, complete in this genome)
Step 1: D-Fructose 6-phosphate => D-Glucosamine 6-phosphate. L-Glutamine + D-Fructose 6-phosphate <=> L-Glutamate + D-Glucosamine 6-phosphate (R00768, EC 2.6.1.16). Catalysed by glutamine---fructose-6-phosphate transaminase (isomerizing): GFPT1 (139585204), GFPT2 (139597703).
Step 2: D-Glucosamine 6-phosphate => N-Acetyl-D-glucosamine 6-phosphate. Acetyl-CoA + D-Glucosamine 6-phosphate <=> CoA + N-Acetyl-D-glucosamine 6-phosphate (R02058, EC 2.3.1.4). Catalysed by glucosamine-phosphate N-acetyltransferase: GNPNAT1 (139589627).
Step 3: N-Acetyl-D-glucosamine 6-phosphate <=> N-Acetyl-alpha-D-glucosamine 1-phosphate (R08193, EC 5.4.2.3). Catalysed by phosphoacetylglucosamine mutase: PGM3 (139598064).
Step 4: N-Acetyl-alpha-D-glucosamine 1-phosphate => UDP-N-acetyl-alpha-D-glucosamine. UTP + N-Acetyl-alpha-D-glucosamine 1-phosphate <=> Diphosphate + UDP-N-acetyl-alpha-D-glucosamine (R00416, EC 2.7.7.23). Catalysed by UDP-N-acetylglucosamine/UDP-N-acetylgalactosamine diphosphorylase: UAP1 (139594084), UAP1L1 (139603159).

UDP-Glc biosynthesis, Glc => UDP-Glc (module M00549, complete in this genome)
Step 1: alpha-D-Glucose => alpha-D-Glucose 6-phosphate. ATP + alpha-D-Glucose <=> ADP + alpha-D-Glucose 6-phosphate (R01786, EC 2.7.1.2). Catalysed by glucokinase: GCK (139585218).
Step 2: alpha-D-Glucose 6-phosphate <=> D-Glucose 1-phosphate. D-Glucose 1-phosphate <=> alpha-D-Glucose 6-phosphate (R00959, EC 5.4.2.2). Catalysed by phosphoglucomutase: PGM1 (139594574); phosphoglucomutase / phosphopentomutase: PGM2 (139592527).
Step 3: D-Glucose 1-phosphate <=> UDP-glucose. UTP + D-Glucose 1-phosphate <=> Diphosphate + UDP-glucose (R00289, EC 2.7.7.9). Catalysed by UTP--glucose-1-phosphate uridylyltransferase: UGP2 (139588859).

GDP-Man biosynthesis, Fru-6P => GDP-Man (module M01000, complete in this genome)
Step 1: D-Fructose 6-phosphate <=> D-Mannose 6-phosphate. D-Mannose 6-phosphate <=> D-Fructose 6-phosphate (R00772, EC 5.3.1.8). Catalysed by mannose-6-phosphate isomerase: MPI (139596984).
Step 2: D-Mannose 6-phosphate <=> D-Mannose 1-phosphate (R01818, EC 5.4.2.8). Catalysed by phosphomannomutase: PMM1 (139588071), PMM2 (139598212).
Step 3: D-Mannose 1-phosphate <=> GDP-mannose. GTP + D-Mannose 1-phosphate <=> Diphosphate + GDP-mannose (R00885, EC 2.7.7.13). Catalysed by mannose-1-phosphate guanylyltransferase: GMPPA (139593761), GMPPB (139596031).

UDP-Gal biosynthesis, Gal => UDP-Gal (module M00554, complete in this genome)
Step 1: alpha-D-Galactose => alpha-D-Galactose 1-phosphate. ATP + alpha-D-Galactose <=> ADP + alpha-D-Galactose 1-phosphate (R01092, EC 2.7.1.6). Catalysed by galactokinase: GALK1 (139602694).
Step 2: alpha-D-Galactose 1-phosphate <=> UDP-alpha-D-galactose. UDP-glucose + alpha-D-Galactose 1-phosphate <=> D-Glucose 1-phosphate + UDP-alpha-D-galactose (R00955, EC 2.7.7.12). Catalysed by UDPglucose--hexose-1-phosphate uridylyltransferase: GALT (139589336).

UDP-Xyl/L-Ara biosynthesis, UDP-Glc => UDP-Xyl => UDP-L-Ala (module M00997, partly present)
Step 1: UDP-glucose => UDP-glucuronate. UDP-glucose + H2O + 2 NAD+ <=> UDP-glucuronate + 2 NADH + 2 H+ (R00286, EC 1.1.1.22). Catalysed by UDPglucose 6-dehydrogenase: UGDH (139592512).
Step 2: UDP-glucuronate => UDP-D-xylose. UDP-glucuronate <=> UDP-D-xylose + CO2 (R01384, EC 4.1.1.35). Catalysed by UDP-glucuronate decarboxylase: UXS1 (139591743).
Step 3: UDP-D-xylose <=> UDP-L-arabinose. Reaction R01473.

Further reactions
N-Acetyl-alpha-D-galactosamine 1-phosphate <=> UDP-N-acetyl-D-galactosamine. UTP + N-Acetyl-alpha-D-galactosamine 1-phosphate <=> Diphosphate + UDP-N-acetyl-D-galactosamine (R10183, EC 2.7.7.83). Catalysed by UDP-N-acetylglucosamine/UDP-N-acetylgalactosamine diphosphorylase: UAP1, UAP1L1.
N-Acetyl-D-glucosamine => N-Acetyl-D-glucosamine 6-phosphate. ATP + N-Acetyl-D-glucosamine <=> ADP + N-Acetyl-D-glucosamine 6-phosphate (R01201, EC 2.7.1.59). Catalysed by N-acetylglucosamine kinase: NAGK (139604677).
UDP-glucose <=> UDP-alpha-D-galactose (R00291, EC 5.1.3.2). Catalysed by UDP-glucose 4-epimerase: GALE (139602920).
L-Fucose 1-phosphate <=> GDP-L-fucose. GTP + L-Fucose 1-phosphate <=> Diphosphate + GDP-L-fucose (R01951, EC 2.7.7.30). Catalysed by fucose-1-phosphate guanylyltransferase: FPGT (139594624).
N-Acetyl-D-mannosamine => N-Acetyl-D-mannosamine 6-phosphate. ATP + N-Acetyl-D-mannosamine <=> ADP + N-Acetyl-D-mannosamine 6-phosphate (R02705, EC 2.7.1.60). Catalysed by bifunctional UDP-N-acetylglucosamine 2-epimerase / N-acetylmannosamine kinase: GNE (139588869).
N-Acetyl-D-glucosamine 6-phosphate => D-Glucosamine 6-phosphate. N-Acetyl-D-glucosamine 6-phosphate + H2O <=> D-Glucosamine 6-phosphate + Acetate (R02059, EC 3.5.1.25). Catalysed by N-acetylglucosamine-6-phosphate deacetylase: AMDHD2 (139598333).
Chitobiose => N-Acetyl-D-glucosamine. Chitobiose + H2O <=> 2 N-Acetyl-D-glucosamine (R00022, EC 3.2.1.52). Catalysed by hexosaminidase: HEXB (139589098), HEXA (139597019).
alpha-D-Glucose 6-phosphate <=> beta-D-Fructose 6-phosphate (R02740, EC 5.3.1.9). Catalysed by glucose-6-phosphate isomerase: GPI (139596186).
alpha-D-Glucose 6-phosphate <=> D-Fructose 6-phosphate (R13199, EC 5.3.1.9). Catalysed by glucose-6-phosphate isomerase: GPI.
N-Acetyl-D-galactosamine => N-Acetyl-alpha-D-galactosamine 1-phosphate. N-Acetyl-D-galactosamine + ATP <=> N-Acetyl-alpha-D-galactosamine 1-phosphate + ADP (R08967, EC 2.7.1.157). Catalysed by N-acetylgalactosamine kinase: GALK2 (139596855).

Modules complete in this genome
UDP-Glc biosynthesis, Glc => UDP-Glc (M00549)
UDP-Gal biosynthesis, Gal => UDP-Gal (M00554)
UDP-GlcNAc biosynthesis, eukaryotes, Fru-6P => UDP-GlcNAc (M00892)
UDP-GlcNAc biosynthesis, GlcNAc => UDP-GlcNAc (M01003)
GDP-Man biosynthesis, Man => GDP-Man (M01015)
GDP-Man biosynthesis, Fru-6P => GDP-Man (M01000)
